A KEGG organism pathway
Organism: Mycolicibacterium phlei (Prokaryotes > Bacteria > Actinomycetota > Mycolicibacterium)
Derived from the reference map by orthology, which does not show that the pathway is active here.
Only part of this genome's gene assignments is listed here.

Reactions
  L-Glutamate => gamma-L-Glutamyl-L-cysteine. ATP + L-Glutamate + L-Cysteine <=> ADP + Orthophosphate + gamma-L-Glutamyl-L-cysteine (R00894, EC 6.3.2.2). Catalysed by glutamate---cysteine ligase: gshA (MPHLCCUG_00351); glutamate---cysteine ligase / carboxylate-amine ligase: ybdK_2 (MPHLCCUG_00874), ybdK_3 (MPHLCCUG_04606).
  Glutathione => Glutathione disulfide. Hydrogen peroxide + 2 Glutathione <=> Glutathione disulfide + 2 H2O (R00274, EC 1.11.1.9). Catalysed by glutathione peroxidase: gpx2 (MPHLCCUG_00679).
  Glutathione => Cys-Gly + L-Glutamate. Glutathione + H2O <=> Cys-Gly + L-Glutamate (R00494, EC 3.4.19.13). Catalysed by gamma-glutamyltranspeptidase / glutathione hydrolase: ywrD (MPHLCCUG_01331).
  Cys-Gly => Glycine + L-Cysteine. Cys-Gly + H2O <=> L-Cysteine + Glycine (R00899, EC 3.4.11.1, 3.4.11.2). Catalysed by leucyl aminopeptidase: pepA (MPHLCCUG_03343); aminopeptidase N: pepN_2 (MPHLCCUG_03630).
  Glutathione + L-Amino acid => (5-L-Glutamyl)-L-amino acid + Cys-Gly. Glutathione + L-Amino acid <=> Cys-Gly + (5-L-Glutamyl)-L-amino acid (R01262, EC 2.3.2.2). Catalysed by gamma-glutamyltranspeptidase / glutathione hydrolase: ywrD.
  R-S-Glutathione => R-S-Cysteinylglycine + L-Glutamate. R-S-Glutathione + H2O <=> R-S-Cysteinylglycine + L-Glutamate (R03916, EC 2.3.2.2). Catalysed by gamma-glutamyltranspeptidase / glutathione hydrolase: ywrD.
  R-S-Cysteinylglycine => S-Substituted L-cysteine + Glycine. R-S-Cysteinylglycine + H2O <=> S-Substituted L-cysteine + Glycine (R04951, EC 3.4.11.1, 3.4.11.2). Catalysed by leucyl aminopeptidase: pepA; aminopeptidase N: pepN_2.
  NADP+ => NADPH. Isocitrate + NADP+ <=> 2-Oxoglutarate + CO2 + NADPH + H+ (R00267, EC 1.1.1.42). Catalysed by isocitrate dehydrogenase: icd (MPHLCCUG_01491).
  NADP+ => NADPH. 6-Phospho-D-gluconate + NADP+ <=> D-Ribulose 5-phosphate + CO2 + NADPH + H+ (R01528, EC 1.1.1.44). Catalysed by 6-phosphogluconate dehydrogenase: gnd (MPHLCCUG_00003), gndA (MPHLCCUG_02366).
  NADP+ => NADPH. beta-D-Glucose 6-phosphate + NADP+ <=> D-Glucono-1,5-lactone 6-phosphate + NADPH + H+ (R02736, EC 1.1.1.363, 1.1.1.49). Catalysed by glucose-6-phosphate 1-dehydrogenase: zwf (MPHLCCUG_02898).

This pathway is Glutathione metabolism - Mycolicibacterium phlei.
KEGG pathway mphl00480
Class: Metabolism > Metabolism of other amino acids
